EMBL GEMs Nitrosomonas marina Nm22: Transport, Inner Membrane
Organism: Nitrosomonas marina Nm22
108 reactions and 28 genes.
The model file names no subsystems; reactions are grouped by the subsystem or pathway that their identifiers have in BiGG, VMH, KEGG or MetaCyc, so a group may be only a fragment of its pathway.

reaction | equation | compartment | EC | gene rule | PMID
2-Acyl-sn-glycero-3-phosphatidate (n-C12:0) transporter via facilitated diffusion (periplasm) | 2-dodecanoyl-sn-glycerol 3-phosphate [periplasm] → 2-dodecanoyl-sn-glycerol 3-phosphate [cytosol] | several | - | WP_090627206.1 | -
2-Acyl-sn-glycero-3-phosphatidate (n-C14:1) transporter via facilitated diffusion (periplasm) | 2-tetradec-7-enoyl-sn-glycerol 3-phosphate [periplasm] → 2-tetradec-7-enoyl-sn-glycerol 3-phosphate [cytosol] | several | - | WP_090627206.1 | -
2-Acyl-sn-glycero-3-phosphoethanolamine (n-C12:0) transporter via facilitated diffusion (periplasm) | 2-Acyl-sn-glycero-3-phosphoethanolamine (n-C12:0) [periplasm] → 2-Acyl-sn-glycero-3-phosphoethanolamine (n-C12:0) [cytosol] | several | - | WP_090627206.1 | -
2-Acyl-sn-glycero-3-phosphoethanolamine (n-C14:0) transporter via facilitated diffusion (periplasm) | 2-Acyl-sn-glycero-3-phosphoethanolamine (n-C14:0) [periplasm] → 2-Acyl-sn-glycero-3-phosphoethanolamine (n-C14:0) [cytosol] | several | - | WP_090627206.1 | -
2-Acyl-sn-glycero-3-phosphoethanolamine (n-C14:1) transporter via facilitated diffusion (periplasm) | 2-Acyl-sn-glycero-3-phosphoethanolamine (n-C14:1) [periplasm] → 2-Acyl-sn-glycero-3-phosphoethanolamine (n-C14:1) [cytosol] | several | - | WP_090627206.1 | -
2-Acyl-sn-glycero-3-phosphoethanolamine (n-C16:0) transporter via facilitated diffusion (periplasm) | 2-Acyl-sn-glycero-3-phosphoethanolamine (n-C16:0) [periplasm] → 2-Acyl-sn-glycero-3-phosphoethanolamine (n-C16:0) [cytosol] | several | - | WP_090627206.1 | -
2-Acyl-sn-glycero-3-phosphoethanolamine (n-C16:1) transporter via facilitated diffusion (periplasm) | 2-Acyl-sn-glycero-3-phosphoethanolamine (n-C16:1) [periplasm] → 2-Acyl-sn-glycero-3-phosphoethanolamine (n-C16:1) [cytosol] | several | - | WP_090627206.1 | -
2-Acyl-sn-glycero-3-phosphoethanolamine (n-C18:0) transporter via facilitated diffusion (periplasm) | 2-Acyl-sn-glycero-3-phosphoethanolamine (n-C18:0) [periplasm] → 2-Acyl-sn-glycero-3-phosphoethanolamine (n-C18:0) [cytosol] | several | - | WP_090627206.1 | -
2-Acyl-sn-glycero-3-phosphoethanolamine (n-C18:1) transporter via facilitated diffusion (periplasm) | 2-Acyl-sn-glycero-3-phosphoethanolamine (n-C18:1) [periplasm] → 2-Acyl-sn-glycero-3-phosphoethanolamine (n-C18:1) [cytosol] | several | - | WP_090627206.1 | -
2-Acyl-sn-glycero-3-phosphoglycerol (n-C12:0) transporter via facilitated diffusion (periplasm) | 2-Acyl-sn-glycero-3-phosphoglycerol (n-C12:0) [periplasm] → 2-Acyl-sn-glycero-3-phosphoglycerol (n-C12:0) [cytosol] | several | - | WP_090627206.1 | -
2-Acyl-sn-glycero-3-phosphoglycerol (n-C14:0) transporter via facilitated diffusion (periplasm) | 2-Acyl-sn-glycero-3-phosphoglycerol (n-C14:0) [periplasm] → 2-Acyl-sn-glycero-3-phosphoglycerol (n-C14:0) [cytosol] | several | - | WP_090627206.1 | -
2-Acyl-sn-glycero-3-phosphoglycerol (n-C14:1) transporter via facilitated diffusion (periplasm) | 2-Acyl-sn-glycero-3-phosphoglycerol (n-C14:1) [periplasm] → 2-Acyl-sn-glycero-3-phosphoglycerol (n-C14:1) [cytosol] | several | - | WP_090627206.1 | -
2-Acyl-sn-glycero-3-phosphoglycerol (n-C16:0) transporter via facilitated diffusion (periplasm) | 2-Acyl-sn-glycero-3-phosphoglycerol (n-C16:0) [periplasm] → 2-Acyl-sn-glycero-3-phosphoglycerol (n-C16:0) [cytosol] | several | - | WP_090627206.1 | -
2-Acyl-sn-glycero-3-phosphoglycerol (n-C16:1) transporter via facilitated diffusion (periplasm) | 2-Acyl-sn-glycero-3-phosphoglycerol (n-C16:1) [periplasm] → 2-Acyl-sn-glycero-3-phosphoglycerol (n-C16:1) [cytosol] | several | - | WP_090627206.1 | -
2-Acyl-sn-glycero-3-phosphoglycerol (n-C18:0) transporter via facilitated diffusion (periplasm) | 2-Acyl-sn-glycero-3-phosphoglycerol (n-C18:0) [periplasm] → 2-Acyl-sn-glycero-3-phosphoglycerol (n-C18:0) [cytosol] | several | - | WP_090627206.1 | -
2-Acyl-sn-glycero-3-phosphoglycerol (n-C18:1) transporter via facilitated diffusion (periplasm) | 2-Acyl-sn-glycero-3-phosphoglycerol (n-C18:1) [periplasm] → 2-Acyl-sn-glycero-3-phosphoglycerol (n-C18:1) [cytosol] | several | - | WP_090627206.1 | -
D Glycerate 2 phosphate phosphate antiporter periplasm | Phosphate [cytosol] + D-Glycerate 2-phosphate [periplasm] → D-Glycerate 2-phosphate [cytosol] + Phosphate [periplasm] | several | - | - | -
H+/Isovalerate symport (periplasm) | H+ [periplasm] + 3-Methylbutanoic acid [periplasm] → H+ [cytosol] + 3-Methylbutanoic acid [cytosol] | several | - | - | -
3 Phospho D glycerate phosphate antiporter periplasm | Phosphate [cytosol] + 3-Phospho-D-glycerate [periplasm] → 3-Phospho-D-glycerate [cytosol] + Phosphate [periplasm] | several | - | - | -
4-hydroxybenzoaldehyde transport in via proton symport  (periplasm) | H+ [periplasm] + 4-Hydroxybenzaldehyde [periplasm] → H+ [cytosol] + 4-Hydroxybenzaldehyde [cytosol] | several | - | - | -
4 hydroxyphenylacetate transport in via proton symport periplasm | H+ [periplasm] + 4-Hydroxyphenylacetate [periplasm] → H+ [cytosol] + 4-Hydroxyphenylacetate [cytosol] | several | - | - | -
4-hydroxy-L-threonine transport | H+ [periplasm] + 4-Hydroxy-L-threonine [periplasm] ⇌ 4-Hydroxy-L-threonine [cytosol] + H+ [cytosol] | several | - | - | -
Cisaconitate transport periplasm | Cis-Aconitate [periplasm] → Cis-Aconitate [cytosol] | several | - | - | -
Acetate reversible transport via proton symport (periplasm) | Acetate [periplasm] + H+ [periplasm] ⇌ Acetate [cytosol] + H+ [cytosol] | several | - | - | -
D-alanyl-D-alanine (DalaDala) transport via ABC system (periplasm) | ATP [cytosol] + H2O [cytosol] + D-Alanyl-D-alanine [periplasm] → ADP [cytosol] + D-Alanyl-D-alanine [cytosol] + H+ [cytosol] + Phosphate [cytosol] | several | - | - | -
L-arabinose transport via ABC system (periplasm) | ATP [cytosol] + H2O [cytosol] + L-Arabinose [periplasm] → ADP [cytosol] + L-Arabinose [cytosol] + H+ [cytosol] + Phosphate [cytosol] | several | 3.6.3.17 | - | -
L-arabinose transport via proton symport (periplasm) | L-Arabinose [periplasm] + H+ [periplasm] ⇌ L-Arabinose [cytosol] + H+ [cytosol] | several | - | WP_090632787.1 | -
Arsenite efflux via ATP hydrolysis (periplasm) | Arsenite [cytosol] + ATP [cytosol] + H2O [cytosol] → ADP [cytosol] + H+ [cytosol] + Phosphate [cytosol] + Arsenite [periplasm] | several | 3.6.3.16 | WP_090634051.1 | -
Arsenate reversible transport via symport (periplasm) | H+ [periplasm] + Arsenate [periplasm] ⇌ Arsenate [cytosol] + H+ [cytosol] | several | - | - | -
L-aspartate transport in via proton symport (periplasm) | L-Aspartate [periplasm] + H+ [periplasm] → L-Aspartate [cytosol] + H+ [cytosol] | several | - | WP_090627430.1 or WP_090632393.1 | -
Benzoate transport in via proton symport (periplasm) | H+ [periplasm] + Benzoate [periplasm] → H+ [cytosol] + Benzoate [cytosol] | several | - | - | -
Calcium transport via ABC system (periplasm) | ATP [cytosol] + H2O [cytosol] + Calcium [periplasm] → ADP [cytosol] + Calcium [cytosol] + H+ [cytosol] + Phosphate [cytosol] | several | 3.6.3.8 | WP_090627095.1 | -
L-Cysteinylglycine (Cys-Gly) transport via ABC system (periplasm) | ATP [cytosol] + H2O [cytosol] + Cys-Gly [periplasm] → ADP [cytosol] + Cys-Gly [cytosol] + H+ [cytosol] + Phosphate [cytosol] | several | - | - | -
Choline transport via proton symport (periplasm) | Choline [periplasm] + H+ [periplasm] → Choline [cytosol] + H+ [cytosol] | several | - | WP_090627384.1 | -
CO2 transporter via diffusion (periplasm) | CO2 [periplasm] ⇌ CO2 [cytosol] | several | - | none (spontaneous) | -
P-cresol transport out via proton antiport (periplasm) | P-Cresol [cytosol] + H+ [periplasm] → H+ [cytosol] + P-Cresol [periplasm] | several | - | - | -
D-alanine transport in via proton symport (periplasm) | D-Alanine [periplasm] + H+ [periplasm] → D-Alanine [cytosol] + H+ [cytosol] | several | - | - | -
D-arabinose transport via proton symport (periplasm) | H+ [periplasm] + D Arabinose [periplasm] → H+ [cytosol] + D Arabinose [cytosol] | several | - | WP_090632787.1 | -
Deoxy D ribose transport via proton symport periplasm | H+ [periplasm] + Deoxyribose [periplasm] ⇌ H+ [cytosol] + Deoxyribose [cytosol] | several | - | - | -
Ethanol reversible transport via diffusion (periplasm) | Ethanol [periplasm] ⇌ Ethanol [cytosol] | several | - | none (spontaneous) | -
Fatty-acid--CoA ligase (isobutanoate transport via vectoral Co-A coupling) | ATP [cytosol] + Coenzyme A [cytosol] + H+ [periplasm] + Isobutyrate [periplasm] → AMP [cytosol] + H+ [cytosol] + Diphosphate [cytosol] + Isobutyryl-CoA [cytosol] | several | - | WP_090632163.1 | -
Fatty-acid--CoA ligase (butanoate transport via vectoral Co-A coupling) | ATP [cytosol] + Coenzyme A [cytosol] + Butyrate (n-C4:0) [periplasm] + H+ [periplasm] → AMP [cytosol] + Butanoyl-CoA [cytosol] + H+ [cytosol] + Diphosphate [cytosol] | several | - | WP_090632163.1 | -
Fatty-acid--CoA ligase (isovalerate transport via vectoral Co-A coupling) | ATP [cytosol] + Coenzyme A [cytosol] + H+ [periplasm] + 3-Methylbutanoic acid [periplasm] → AMP [cytosol] + H+ [cytosol] + Diphosphate [cytosol] + Isovaleryl-CoA [cytosol] | several | - | WP_090632163.1 | -
Iron (III) transport via ABC system (GTP) (periplasm) | GTP [cytosol] + H2O [cytosol] + Fe3+ [periplasm] → Fe3+ [cytosol] + GDP [cytosol] + H+ [cytosol] + Phosphate [cytosol] | several | - | WP_090630046.1 | -
Enterochelin transport2 via ABC system periplasm | ATP [cytosol] + Enterochelin [cytosol] + H2O [cytosol] → ADP [cytosol] + H+ [cytosol] + Phosphate [cytosol] + Enterochelin [periplasm] | several | - | WP_090629745.1 | -
Formamide transport | Formamide [cytosol] ⇌ Formamide [periplasm] | several | - | - | -
D-glucuronate transport via proton symport, reversible (periplasm) | D-Glucuronate [periplasm] + H+ [periplasm] ⇌ D-Glucuronate [cytosol] + H+ [cytosol] | several | - | - | -
L-glutamate transport via proton symport, reversible (periplasm) | L-Glutamate [periplasm] + H+ [periplasm] ⇌ L-Glutamate [cytosol] + H+ [cytosol] | several | - | WP_090627430.1 or WP_090632393.1 | -
Glycerol-3-phosphate : phosphate antiporter (periplasm) | Phosphate [cytosol] + Glycerol 3-phosphate [periplasm] → Glycerol 3-phosphate [cytosol] + Phosphate [periplasm] | several | - | - | -
Glycolate transport via proton symport, reversible (periplasm) | Glycolate [periplasm] + H+ [periplasm] ⇌ Glycolate [cytosol] + H+ [cytosol] | several | - | WP_090631303.1 | -
Glycerol transport via channel (periplasm) | Glycerol [cytosol] ⇌ Glycerol [periplasm] | several | - | none (spontaneous) | -
Glutathione export via ABC system (cytoplasm to periplasm) | ATP [cytosol] + Reduced glutathione [cytosol] + H2O [cytosol] → ADP [cytosol] + H+ [cytosol] + Phosphate [cytosol] + Reduced glutathione [periplasm] | several | - | WP_090631516.1 | -
Guanine transport in via proton symport (periplasm) | Guanine [periplasm] + H+ [periplasm] → Guanine [cytosol] + H+ [cytosol] | several | - | - | -
H2O transport via diffusion (periplasm) | H2O [periplasm] ⇌ H2O [cytosol] | several | - | none (spontaneous) | -
Hydrogen transport diffusion (periplasm) | H2 [periplasm] ⇌ H2 [cytosol] | several | - | none (spontaneous) | -
ICITt kt | H+ [periplasm] + Isocitrate [periplasm] ⇌ H+ [cytosol] + Isocitrate [cytosol] | several | - | - | -
Methanol reversible transport via diffusion (periplasm) | Methanol [periplasm] ⇌ Methanol [cytosol] | several | - | none (spontaneous) | -
Manganese (Mn+2) transport in via proton symport (periplasm) | H+ [periplasm] + Mn2+ [periplasm] → H+ [cytosol] + Mn2+ [cytosol] | several | - | - | -
Oxaloacetate transport via proton symport 2 H  periplasm | 2 H+ [periplasm] + Oxaloacetate [periplasm] → 2 H+ [cytosol] + Oxaloacetate [cytosol] | several | - | - | -
Oxalate:Formate antiporter (periplasm) | Formate [cytosol] + Oxalate [periplasm] ⇌ Oxalate [cytosol] + Formate [periplasm] | several | - | WP_090629249.1 | -
Phosphatidate transport via ABC system (n-C12:0, periplasm) | ATP [cytosol] + H2O [cytosol] + 1,2-didodecanoyl-sn-glycerol 3-phosphate [cytosol] → ADP [cytosol] + H+ [cytosol] + Phosphate [cytosol] + 1,2-didodecanoyl-sn-glycerol 3-phosphate [periplasm] | several | - | WP_090628095.1 or WP_090629745.1 | -
Phosphatidate transport via ABC system (n-C14:0, periplasm) | ATP [cytosol] + H2O [cytosol] + 1,2-ditetradecanoyl-sn-glycerol 3-phosphate [cytosol] → ADP [cytosol] + H+ [cytosol] + Phosphate [cytosol] + 1,2-ditetradecanoyl-sn-glycerol 3-phosphate [periplasm] | several | - | WP_090628095.1 or WP_090629745.1 | -
Phosphatidate transport via ABC system (n-C14:1, periplasm) | ATP [cytosol] + H2O [cytosol] + 1,2-ditetradec-7-enoyl-sn-glycerol 3-phosphate [cytosol] → ADP [cytosol] + H+ [cytosol] + Phosphate [cytosol] + 1,2-ditetradec-7-enoyl-sn-glycerol 3-phosphate [periplasm] | several | - | WP_090628095.1 or WP_090629745.1 | -
Phosphatidate transport via ABC system (n-C16:0, periplasm) | ATP [cytosol] + H2O [cytosol] + 1,2-dihexadecanoyl-sn-glycerol 3-phosphate [cytosol] → ADP [cytosol] + H+ [cytosol] + Phosphate [cytosol] + 1,2-dihexadecanoyl-sn-glycerol 3-phosphate [periplasm] | several | - | WP_090628095.1 or WP_090629745.1 | -
Phosphatidate transport via ABC system (n-C16:1, periplasm) | ATP [cytosol] + H2O [cytosol] + 1,2-dihexadec-9-enoyl-sn-glycerol 3-phosphate [cytosol] → ADP [cytosol] + H+ [cytosol] + Phosphate [cytosol] + 1,2-dihexadec-9-enoyl-sn-glycerol 3-phosphate [periplasm] | several | - | WP_090628095.1 or WP_090629745.1 | -
Phosphatidate transport via ABC system (n-C18:0, periplasm) | ATP [cytosol] + H2O [cytosol] + 1,2-dioctadecanoyl-sn-glycerol 3-phosphate [cytosol] → ADP [cytosol] + H+ [cytosol] + Phosphate [cytosol] + 1,2-dioctadecanoyl-sn-glycerol 3-phosphate [periplasm] | several | - | WP_090628095.1 or WP_090629745.1 | -
Phosphatidate transport via ABC system (n-C18:1, periplasm) | ATP [cytosol] + H2O [cytosol] + 1,2-dioctadec-11-enoyl-sn-glycerol 3-phosphate [cytosol] → ADP [cytosol] + H+ [cytosol] + Phosphate [cytosol] + 1,2-dioctadec-11-enoyl-sn-glycerol 3-phosphate [periplasm] | several | - | WP_090628095.1 or WP_090629745.1 | -
Phenylacetic acid transport via sodium symport MSF | Sodium [periplasm] + Phenylacetic acid [periplasm] ⇌ Sodium [cytosol] + Phenylacetic acid [cytosol] | several | - | - | -
Phosphatidylethanolamine transport via ABC system (n-C12:0, periplasm) | ATP [cytosol] + H2O [cytosol] + Phosphatidylethanolamine (didodecanoyl, n-C12:0) [cytosol] → ADP [cytosol] + H+ [cytosol] + Phosphate [cytosol] + Phosphatidylethanolamine (didodecanoyl, n-C12:0) [periplasm] | several | - | WP_090628095.1 or WP_090629745.1 or WP_090633529.1 | -
Phosphatidylethanolamine transport via ABC system (n-C14:0, periplasm) | ATP [cytosol] + H2O [cytosol] + Phosphatidylethanolamine (ditetradecanoyl, n-C14:0) [cytosol] → ADP [cytosol] + H+ [cytosol] + Phosphate [cytosol] + Phosphatidylethanolamine (ditetradecanoyl, n-C14:0) [periplasm] | several | - | WP_090628095.1 or WP_090629745.1 | -
Phosphatidylethanolamine transport via ABC system (n-C14:1, periplasm) | ATP [cytosol] + H2O [cytosol] + Phosphatidylethanolamine (ditetradec-7-enoyl, n-C14:1) [cytosol] → ADP [cytosol] + H+ [cytosol] + Phosphate [cytosol] + Phosphatidylethanolamine (ditetradec-7-enoyl, n-C14:1) [periplasm] | several | - | WP_090628095.1 or WP_090629745.1 | -
Phosphatidylethanolamine transport via ABC system (n-C16:0, periplasm) | ATP [cytosol] + H2O [cytosol] + Phosphatidylethanolamine (dihexadecanoyl, n-C16:0) [cytosol] → ADP [cytosol] + H+ [cytosol] + Phosphate [cytosol] + Phosphatidylethanolamine (dihexadecanoyl, n-C16:0) [periplasm] | several | - | WP_090628095.1 or WP_090629745.1 or WP_090633529.1 | -
Phosphatidylethanolamine transport via ABC system (n-C16:1, periplasm) | ATP [cytosol] + H2O [cytosol] + Phosphatidylethanolamine (dihexadec-9enoyl, n-C16:1) [cytosol] → ADP [cytosol] + H+ [cytosol] + Phosphate [cytosol] + Phosphatidylethanolamine (dihexadec-9enoyl, n-C16:1) [periplasm] | several | - | WP_090628095.1 or WP_090629745.1 or WP_090633529.1 | -
Phosphatidylethanolamine transport via ABC system (n-C18:0, periplasm) | ATP [cytosol] + H2O [cytosol] + Phosphatidylethanolamine (dioctadecanoyl, n-C18:0) [cytosol] → ADP [cytosol] + H+ [cytosol] + Phosphate [cytosol] + Phosphatidylethanolamine (dioctadecanoyl, n-C18:0) [periplasm] | several | - | WP_090628095.1 or WP_090629745.1 or WP_090633529.1 | -
Phosphatidylethanolamine transport via ABC system (n-C18:1, periplasm) | ATP [cytosol] + H2O [cytosol] + Phosphatidylethanolamine (dioctadec-11-enoyl, n-C18:1) [cytosol] → ADP [cytosol] + H+ [cytosol] + Phosphate [cytosol] + Phosphatidylethanolamine (dioctadec-11-enoyl, n-C18:1) [periplasm] | several | - | WP_090628095.1 or WP_090629745.1 or WP_090633529.1 | -
Phosphatidylglycerol transport via ABC system (n-C12:0, periplasm) | ATP [cytosol] + H2O [cytosol] + Phosphatidylglycerol (didodecanoyl, n-C12:0) [cytosol] → ADP [cytosol] + H+ [cytosol] + Phosphate [cytosol] + Phosphatidylglycerol (didodecanoyl, n-C12:0) [periplasm] | several | - | WP_090628095.1 or WP_090629745.1 | -
Phosphatidylglycerol transport via ABC system (n-C14:0, periplasm) | ATP [cytosol] + H2O [cytosol] + Phosphatidylglycerol (ditetradecanoyl, n-C14:0) [cytosol] → ADP [cytosol] + H+ [cytosol] + Phosphate [cytosol] + Phosphatidylglycerol (ditetradecanoyl, n-C14:0) [periplasm] | several | - | WP_090628095.1 or WP_090629745.1 | -
Phosphatidylglycerol transport via ABC system (n-C14:1, periplasm) | ATP [cytosol] + H2O [cytosol] + Phosphatidylglycerol (ditetradec-7-enoyl, n-C14:1) [cytosol] → ADP [cytosol] + H+ [cytosol] + Phosphate [cytosol] + Phosphatidylglycerol (ditetradec-7-enoyl, n-C14:1) [periplasm] | several | - | WP_090628095.1 or WP_090629745.1 | -
Phosphatidylglycerol transport via ABC system (n-C16:0, periplasm) | ATP [cytosol] + H2O [cytosol] + Phosphatidylglycerol (dihexadecanoyl, n-C16:0) [cytosol] → ADP [cytosol] + H+ [cytosol] + Phosphate [cytosol] + Phosphatidylglycerol (dihexadecanoyl, n-C16:0) [periplasm] | several | - | WP_090628095.1 or WP_090629745.1 | -
Phosphatidylglycerol transport via ABC system (n-C16:1, periplasm) | ATP [cytosol] + H2O [cytosol] + Phosphatidylglycerol (dihexadec-9-enoyl, n-C16:1) [cytosol] → ADP [cytosol] + H+ [cytosol] + Phosphate [cytosol] + Phosphatidylglycerol (dihexadec-9-enoyl, n-C16:1) [periplasm] | several | - | WP_090628095.1 or WP_090629745.1 | -
Phosphatidylglycerol transport via ABC system (n-C18:0, periplasm) | ATP [cytosol] + H2O [cytosol] + Phosphatidylglycerol (dioctadecanoyl, n-C18:0) [cytosol] → ADP [cytosol] + H+ [cytosol] + Phosphate [cytosol] + Phosphatidylglycerol (dioctadecanoyl, n-C18:0) [periplasm] | several | - | WP_090628095.1 or WP_090629745.1 | -
Phosphatidylglycerol transport via ABC system (n-C18:1, periplasm) | ATP [cytosol] + H2O [cytosol] + Phosphatidylglycerol (dioctadec-11-enoyl, n-C18:1) [cytosol] → ADP [cytosol] + H+ [cytosol] + Phosphate [cytosol] + Phosphatidylglycerol (dioctadec-11-enoyl, n-C18:1) [periplasm] | several | - | WP_090628095.1 or WP_090629745.1 | -
Phosphatidylglycerophosphate transport via ABC system (n-C12:0, periplasm) | ATP [cytosol] + H2O [cytosol] + Phosphatidylglycerophosphate (didodecanoyl, n-C12:0) [cytosol] → ADP [cytosol] + H+ [cytosol] + Phosphate [cytosol] + Phosphatidylglycerophosphate (didodecanoyl, n-C12:0) [periplasm] | several | - | WP_090628095.1 or WP_090629745.1 or WP_090633529.1 | -
Phosphatidylglycerophosphate transport via ABC system (n-C14:0, periplasm) | ATP [cytosol] + H2O [cytosol] + Phosphatidylglycerophosphate (ditetradecanoyl, n-C14:0) [cytosol] → ADP [cytosol] + H+ [cytosol] + Phosphate [cytosol] + Phosphatidylglycerophosphate (ditetradecanoyl, n-C14:0) [periplasm] | several | - | WP_090628095.1 or WP_090629745.1 | -
Phosphatidylglycerophosphate transport via ABC system (n-C14:1, periplasm) | ATP [cytosol] + H2O [cytosol] + Phosphatidylglycerophosphate (ditetradec-7-enoyl, n-C14:1) [cytosol] → ADP [cytosol] + H+ [cytosol] + Phosphate [cytosol] + Phosphatidylglycerophosphate (ditetradec-7-enoyl, n-C14:1) [periplasm] | several | - | WP_090628095.1 or WP_090629745.1 | -
Phosphatidylglycerophosphate transport via ABC system (n-C16:0, periplasm) | ATP [cytosol] + H2O [cytosol] + Phosphatidylglycerophosphate (dihexadecanoyl, n-C16:0) [cytosol] → ADP [cytosol] + H+ [cytosol] + Phosphate [cytosol] + Phosphatidylglycerophosphate (dihexadecanoyl, n-C16:0) [periplasm] | several | - | WP_090628095.1 or WP_090629745.1 or WP_090633529.1 | -
Phosphatidylglycerophosphate transport via ABC system (n-C16:1, periplasm) | ATP [cytosol] + H2O [cytosol] + Phosphatidylglycerophosphate (dihexadec-9-enoyl, n-C16:1) [cytosol] → ADP [cytosol] + H+ [cytosol] + Phosphate [cytosol] + Phosphatidylglycerophosphate (dihexadec-9-enoyl, n-C16:1) [periplasm] | several | - | WP_090628095.1 or WP_090629745.1 or WP_090633529.1 | -
Phosphatidylglycerophosphate transport via ABC system (n-C18:0, periplasm) | ATP [cytosol] + H2O [cytosol] + Phosphatidylglycerophosphate (dioctadecanoyl, n-C18:0) [cytosol] → ADP [cytosol] + H+ [cytosol] + Phosphate [cytosol] + Phosphatidylglycerophosphate (dioctadecanoyl, n-C18:0) [periplasm] | several | - | WP_090628095.1 or WP_090629745.1 or WP_090633529.1 | -
Phosphatidylglycerophosphate transport via ABC system (n-C18:1, periplasm) | ATP [cytosol] + H2O [cytosol] + Phosphatidylglycerophosphate (dioctadec-11-enoyl, n-C18:1) [cytosol] → ADP [cytosol] + H+ [cytosol] + Phosphate [cytosol] + Phosphatidylglycerophosphate (dioctadec-11-enoyl, n-C18:1) [periplasm] | several | - | WP_090628095.1 or WP_090629745.1 or WP_090633529.1 | -
Inorganic diphosphatase (one proton translocation) (periplasm) | H2O [cytosol] + Diphosphate [cytosol] → 2 Phosphate [cytosol] + H+ [periplasm] | several | 3.6.1.1 | WP_090627754.1 | -
H+/Propionate symporter (periplasm) | H+ [periplasm] + Propionate (n-C3:0) [periplasm] → H+ [cytosol] + Propionate (n-C3:0) [cytosol] | several | - | - | -
Propanol transport in via proton symport (periplasm) | H+ [periplasm] + 1-Propanol [periplasm] → H+ [cytosol] + 1-Propanol [cytosol] | several | - | - | -
L-Prolinylglycine (Pro-Gly) transport via ABC system (periplasm) | ATP [cytosol] + H2O [cytosol] + L-Prolinylglycine [periplasm] → ADP [cytosol] + H+ [cytosol] + Phosphate [cytosol] + L-Prolinylglycine [cytosol] | several | - | - | -
Putrescine transport in via proton symport | H+ [periplasm] + Putrescine [periplasm] → H+ [cytosol] + Putrescine [cytosol] | several | - | - | -
Pyruvate reversible transport via proton symport (periplasm) | H+ [periplasm] + Pyruvate [periplasm] ⇌ H+ [cytosol] + Pyruvate [cytosol] | several | - | - | -
Salmochelin S4 transport via ABC system periplasm | ATP [cytosol] + H2O [cytosol] + Salmochelin-S4 [cytosol] → ADP [cytosol] + H+ [cytosol] + Phosphate [cytosol] + Salmochelin-S4 [periplasm] | several | - | WP_090629745.1 | -
Spermidine transport out via proton antiport (periplasm) | Spermidine [cytosol] + H+ [periplasm] → H+ [cytosol] + Spermidine [periplasm] | several | - | WP_090627447.1 and WP_090630994.1 | -
Toluene transport via diffusion | Toluene [periplasm] ⇌ Toluene [cytosol] | several | - | - | -
L-tyrosine reversible transport via proton symport (periplasm) | H+ [periplasm] + L-Tyrosine [periplasm] ⇌ H+ [cytosol] + L-Tyrosine [cytosol] | several | - | WP_090627526.1 | -
Urea transport via facilitate diffusion (periplasm) | Urea [periplasm] ⇌ Urea [cytosol] | several | - | WP_090629042.1 | -
L-valine reversible transport via proton symport (periplasm) | H+ [periplasm] + L-Valine [periplasm] ⇌ H+ [cytosol] + L-Valine [cytosol] | several | - | - | -
Cadmium (Cd+2) transport out via proton antiport (periplasm) | Cadmium [cytosol] + H+ [periplasm] + Potassium [periplasm] → H+ [cytosol] + Potassium [cytosol] + Cadmium [periplasm] | several | - | (WP_090627534.1 and WP_090627693.1 and WP_090627964.1 and WP_090633218.1) or (WP_090633218.1 and WP_090633868.1 and WP_090633870.1 and WP_090633872.1) | -
Ammonium transport out via K+ antiport (periplasm) | Potassium [cytosol] + Ammonium [periplasm] → Ammonium [cytosol] + Potassium [periplasm] | several | - | WP_090633104.1 | -
Cobalt transport out via proton antiporter (periplasm) | Co2+ [cytosol] + H+ [periplasm] + Potassium [periplasm] → H+ [cytosol] + Potassium [cytosol] + Co2+ [periplasm] | several | - | (WP_090627534.1 and WP_090627693.1 and WP_090627964.1 and WP_090633218.1) or (WP_090633218.1 and WP_090633868.1 and WP_090633870.1 and WP_090633872.1) | -
Iron(II) transport out via antiport (periplasm) | Fe2+ [cytosol] + H+ [periplasm] + Potassium [periplasm] → H+ [cytosol] + Potassium [cytosol] + Fe2+ [periplasm] | several | - | (WP_090627534.1 and WP_090627693.1 and WP_090627964.1 and WP_090633218.1) or (WP_090633218.1 and WP_090633868.1 and WP_090633870.1 and WP_090633872.1) | -
Iron (II) transport via ABC system (GTP) (periplasm) | GTP [cytosol] + H2O [cytosol] + Fe2+ [periplasm] → Fe2+ [cytosol] + GDP [cytosol] + H+ [cytosol] + Phosphate [cytosol] | several | - | WP_090630046.1 | -
Nickel transport out via antiport (periplasm) | Nickel [cytosol] + H+ [periplasm] + Potassium [periplasm] → H+ [cytosol] + Potassium [cytosol] + Nickel [periplasm] | several | - | (WP_090627534.1 and WP_090627693.1 and WP_090627964.1 and WP_090633218.1) or (WP_090633218.1 and WP_090633868.1 and WP_090633870.1 and WP_090633872.1) | -
Zinc transport out via antiport (periplasm) | Zinc [cytosol] + H+ [periplasm] + Potassium [periplasm] → H+ [cytosol] + Potassium [cytosol] + Zinc [periplasm] | several | - | (WP_090627534.1 and WP_090627693.1 and WP_090627964.1 and WP_090633218.1) or (WP_090633218.1 and WP_090633868.1 and WP_090633870.1 and WP_090633872.1) | -